# Lipoic acid metabolism - Thermococcus indicus
KEGG pathway tic00785
Organism: Thermococcus indicus (Prokaryotes > Archaea > Methanobacteriota > Thermococcus)
Projected from a reference pathway through KEGG orthologs, so not all of it need apply to this organism.
Class: Metabolism > Metabolism of cofactors and vitamins

## Glycine cleavage system (module M00621, partly present)
(1) Glycine + Lipoylprotein <=> [Protein]-S8-aminomethyldihydrolipoyllysine + CO2 (R03425, EC 1.4.4.2). Catalysed by glycine cleavage system P protein (glycine dehydrogenase) subunit 1: FH039_04180; glycine cleavage system P protein (glycine dehydrogenase) subunit 2: FH039_04175.
(2) [Protein]-S8-aminomethyldihydrolipoyllysine + Tetrahydrofolate <=> Dihydrolipoylprotein + 5,10-Methylenetetrahydrofolate + Ammonia (R04125, EC 2.1.2.10). Catalysed by glycine cleavage system T protein (aminomethyltransferase): gcvT (FH039_11890).
(3) Dihydrolipoylprotein <=> Lipoylprotein. Reaction R03815. No gene is listed for this step.
(4) From the substrate of step 2: Glycine + Tetrahydrofolate => Ammonia + 5,10-Methylenetetrahydrofolate. Glycine + Tetrahydrofolate + NAD+ <=> 5,10-Methylenetetrahydrofolate + Ammonia + CO2 + NADH + H+ (R01221, EC 1.4.1.27). Catalysed by glycine cleavage system P protein (glycine dehydrogenase) subunit 1: FH039_04180; glycine cleavage system P protein (glycine dehydrogenase) subunit 2: FH039_04175; glycine cleavage system T protein (aminomethyltransferase): gcvT; glycine cleavage system H protein: gcvH (FH039_10960).

## Further reactions
[Glycine cleavage system H]-N6-octanoyl-L-lysine <=> Dihydrolipoylprotein (R12691). Catalysed by lipoyl synthase: FH039_00505; lipoyl synthase: FH039_11220.
(R)-Lipoate => Lipoyl-AMP. ATP + (R)-Lipoate <=> Diphosphate + Lipoyl-AMP (R07770, EC 6.3.1.20). Catalysed by lipoate---protein ligase: FH039_00100, FH039_05750.
Octanoic acid => [Lipoyl-carrier protein E2]-N6-octanoyl-L-lysine. ATP + Octanoic acid + Lipoyl-carrier protein E2 <=> [Lipoyl-carrier protein E2]-N6-octanoyl-L-lysine + AMP + Diphosphate (R12429, EC 6.3.1.20). Catalysed by lipoate---protein ligase: FH039_00100, FH039_05750.
(R)-Lipoate => Lipoylprotein. ATP + (R)-Lipoate + Glycine cleavage system H <=> Lipoylprotein + AMP + Diphosphate (R12433, EC 6.3.1.20). Catalysed by lipoate---protein ligase: FH039_00100, FH039_05750.
Dihydrolipoate => Dihydrolipoyl-AMP. ATP + Dihydrolipoate <=> Dihydrolipoyl-AMP + Diphosphate (R12434). Catalysed by lipoate---protein ligase: FH039_00100, FH039_05750.
(R)-Lipoate => Enzyme N6-(lipoyl)lysine. ATP + (R)-Lipoate + Lipoyl-carrier protein E2 <=> Enzyme N6-(lipoyl)lysine + AMP + Diphosphate (R12449, EC 6.3.1.20). Catalysed by lipoate---protein ligase: FH039_00100, FH039_05750.

## Modules complete in this genome
Pyruvate oxidation, pyruvate => acetyl-CoA (M00307)
